Urea cycle in Clostridium cadaveris

Class: Nitrogen metabolism. Proteins placed by automatic annotation (unreviewed entries).

Sub-pathway: L-ornithine and urea from L-arginine
Step 1 of 1: arginase (EC 3.5.3.1). Genes: SAMN04487885_11935 (A0A1I2N5Q4)
  L-arginine + H2O = urea + L-ornithine [RHEA:20569]
